Toluene degradation - Gimesia panareensis
KEGG pathway gpn00623
Organism: Gimesia panareensis (Prokaryotes > Bacteria > Planctomycetota > Gimesia)
The steps and any description are KEGG's general ones. This genome's genes are matched to them by orthology.
Class: Metabolism > Xenobiotics biodegradation and metabolism

Reactions
3-Chloro-2-methyldienelactone => 3-Chloro-2-methylmaleylacetate. 3-Chloro-2-methyldienelactone + H2O <=> 3-Chloro-2-methylmaleylacetate (R09220, EC 3.1.1.45). Catalysed by carboxymethylenebutenolidase: Pan110_21340, clcD (Pan110_50740).
2-Chloro-5-methyl-cis-dienelactone => 2-Chloro-5-methylmaleylacetate. 2-Chloro-5-methyl-cis-dienelactone + H2O <=> 2-Chloro-5-methylmaleylacetate (R09222, EC 3.1.1.45). Catalysed by carboxymethylenebutenolidase: Pan110_21340, clcD.
